Alginate biosynthesis in Lachnotalea glycerini

Class: Glycan biosynthesis. Proteins placed by automatic annotation (unreviewed entries).

Other members. Genes: CG710_012525 (A0A371JDP4)
